Beta-ketoadipate pathway in Actinoplanes digitatis

Class: Aromatic compound metabolism. Proteins placed by automatic annotation (unreviewed entries).

Sub-pathway: 5-oxo-4,5-dihydro-2-furylacetate from catechol
Step 3 of 3: muconolactone Delta-isomerase (EC 5.3.3.4). Genes: BJ971_005633 (A0A7W7I2C9)
  (S)-muconolactone = (4,5-dihydro-5-oxofuran-2-yl)-acetate [RHEA:12348]
